MapMan bin: Lipid metabolism > lipid droplet-associated activities
Species: Glycine max
Database: MapMan bin assignment (PLAZA 5.0)
Identifier: 5.9
Parent bin: Lipid metabolism
Child terms with annotated genes: Lipid metabolism > lipid droplet-associated activities > lipid droplet biogenesis factor (SEIPIN) (3); Lipid metabolism > lipid droplet-associated activities > lipid droplet structural protein (OLEOSIN/OLO) (12); Lipid metabolism > lipid droplet-associated activities > peroxygenase (CALEOSIN/CLO/PXG) (8); Lipid metabolism > lipid droplet-associated activities > dehydrogenase (STEROLEOSIN/SLO/HSD) (4); Lipid metabolism > lipid droplet-associated activities > associated factor (LDAP) (8); Lipid metabolism > lipid droplet-associated activities > associated factor (LDIP) (3); Lipid metabolism > lipid droplet-associated activities > associated factor (OBAP) (3)

Lipid metabolism > lipid droplet-associated activities > lipid droplet biogenesis factor (SEIPIN) (3):
LOC100788783 LOC100813191 LOC100813988

Lipid metabolism > lipid droplet-associated activities > lipid droplet structural protein (OLEOSIN/OLO) (12):
- LOC100301903 (oleosin family protein)
- LOC100306353 (putative oleosin)
- LOC100776469 (oleosin H2)
- LOC100779237 (oleosin Ara h 15.0101)
- LOC100779242 (oleosin)
- LOC100789191 (oleosin Ara h 14.0103)
- LOC100794728 (oleosin G)
- LOC100794783 (oleosin Ara h 14.0103)
- LOC100809872 (oleosin G)
- OLEO1 (oleosin 1)
- P89 (P24 oleosin)
- P91 (P24 oleosin)

Lipid metabolism > lipid droplet-associated activities > peroxygenase (CALEOSIN/CLO/PXG) (8):
Glyma.20G201000, LOC100306686, LOC100799842, LOC100800378, LOC100800915, LOC100802743, LOC100813066, PM13

Lipid metabolism > lipid droplet-associated activities > dehydrogenase (STEROLEOSIN/SLO/HSD) (4):
LOC100780731, LOC100787835, LOC100795844, LOC100808990

Lipid metabolism > lipid droplet-associated activities > associated factor (LDAP) (8):
LOC100499806 LOC100500275 LOC100527222 LOC100808646 LOC100816931 LOC102666888 LOC102667791 LOC112935895

Lipid metabolism > lipid droplet-associated activities > associated factor (LDIP) (3):
LOC100306640 LOC100798498 LOC100799172

Lipid metabolism > lipid droplet-associated activities > associated factor (OBAP) (3):
- Glyma.15G088300
- LOC100305847 (uncharacterized LOC100305847)
- LOC100306351 (uncharacterized LOC100306351)
